A KEGG organism pathway
Organism: Metallosphaera cuprina (Prokaryotes > Archaea > Thermoproteota > Metallosphaera)
Projected from a reference pathway through KEGG orthologs, so not all of it need apply to this organism.

## Reaction sequence 1 (genes listed for only part of it)
1) Acetyl-CoA + Oxaloacetate <=> Citrate. Citrate + CoA <=> Acetyl-CoA + H2O + Oxaloacetate (R00351, EC 2.3.3.1, 2.3.3.5). Catalysed by citrate synthase: Mcup_1787, Mcup_0716.
2) Citrate <=> Isocitrate. Citrate <=> cis-Aconitate + H2O (R01325, EC 4.2.1.3). Catalysed by aconitate hydratase: Mcup_0752. Then: Isocitrate <=> cis-Aconitate + H2O (R01900, EC 4.2.1.3). Catalysed by aconitate hydratase: Mcup_0752. Alternatively: Citrate <=> Isocitrate (R01324, EC 4.2.1.3). Catalysed by aconitate hydratase: Mcup_0752.
3) Isocitrate => 2-Oxoglutarate. Isocitrate + NADP+ <=> Oxalosuccinate + NADPH + H+ (R01899, EC 1.1.1.42). Catalysed by isocitrate dehydrogenase: Mcup_1421. Then: Oxalosuccinate <=> 2-Oxoglutarate + CO2 (R00268, EC 1.1.1.42). Catalysed by isocitrate dehydrogenase: Mcup_1421. Alternatively: Isocitrate + NADP+ <=> 2-Oxoglutarate + CO2 + NADPH + H+ (R00267, EC 1.1.1.42). Catalysed by isocitrate dehydrogenase: Mcup_1421.
4) 2-Oxoglutarate + Enzyme N6-(lipoyl)lysine => [Dihydrolipoyllysine-residue succinyltransferase] S-succinyldihydrolipoyllysine. Reaction R00621 then R03316 or R01700. No gene is listed for this step.
5) [Dihydrolipoyllysine-residue succinyltransferase] S-succinyldihydrolipoyllysine <=> Succinyl-CoA + Enzyme N6-(dihydrolipoyl)lysine. Reaction R02570. No gene is listed for this step.
6) Enzyme N6-(dihydrolipoyl)lysine <=> Enzyme N6-(lipoyl)lysine. Enzyme N6-(dihydrolipoyl)lysine + NAD+ <=> Enzyme N6-(lipoyl)lysine + NADH + H+ (R07618, EC 1.8.1.4). Catalysed by dihydrolipoyl dehydrogenase: Mcup_0313, Mcup_0278, Mcup_0680, Mcup_1163.
- Alternative to steps 4-5: 2-Oxoglutarate <=> Succinyl-CoA. 2 Reduced ferredoxin + Succinyl-CoA + CO2 + 2 H+ <=> 2 Oxidized ferredoxin + 2-Oxoglutarate + CoA (R01197, EC 1.2.7.11, 1.2.7.3). Catalysed by 2-oxoglutarate/2-oxoacid ferredoxin oxidoreductase subunit alpha: Mcup_1569; 2-oxoglutarate/2-oxoacid ferredoxin oxidoreductase subunit beta: Mcup_1570.
7) Succinyl-CoA <=> Succinate. ATP + Succinate + CoA <=> ADP + Orthophosphate + Succinyl-CoA (R00405, EC 6.2.1.5). Catalysed by succinyl-CoA synthetase alpha subunit: Mcup_0651; succinyl-CoA synthetase beta subunit: Mcup_0650.
8) Succinate <=> Fumarate. Quinone + Succinate <=> Hydroquinone + Fumarate (R02164, EC 1.3.5.1). Catalysed by succinate dehydrogenase flavoprotein subunit: Mcup_1395; succinate dehydrogenase iron-sulfur subunit: Mcup_1394; succinate dehydrogenase cytochrome b subunit: Mcup_1393; succinate dehydrogenase subunit D: Mcup_1392.
9) Fumarate <=> (S)-Malate. (S)-Malate <=> Fumarate + H2O (R01082, EC 4.2.1.2). Catalysed by fumarate hydratase, class II: Mcup_0749.
10) (S)-Malate <=> Oxaloacetate. (S)-Malate + NAD+ <=> Oxaloacetate + NADH + H+ (R00342, EC 1.1.1.37). Catalysed by malate dehydrogenase: Mcup_1632.

## Further reactions
- Pyruvate <=> Acetyl-CoA. 2 Reduced ferredoxin + Acetyl-CoA + CO2 + 2 H+ <=> 2 Oxidized ferredoxin + Pyruvate + CoA (R01196, EC 1.2.7.1, 1.2.7.11). Catalysed by pyruvate ferredoxin oxidoreductase alpha subunit: Mcup_1759, Mcup_1587; pyruvate ferredoxin oxidoreductase beta subunit: Mcup_1758, Mcup_1586; pyruvate ferredoxin oxidoreductase delta subunit: Mcup_1760, Mcup_1588; pyruvate ferredoxin oxidoreductase gamma subunit: Mcup_1589, Mcup_1761; 2-oxoglutarate/2-oxoacid ferredoxin oxidoreductase subunit alpha: Mcup_1569; 2-oxoglutarate/2-oxoacid ferredoxin oxidoreductase subunit beta: Mcup_1570.
- Oxaloacetate => Phosphoenolpyruvate. GTP + Oxaloacetate <=> GDP + Phosphoenolpyruvate + CO2 (R00431, EC 4.1.1.32). Catalysed by phosphoenolpyruvate carboxykinase (GTP): Mcup_0741.
- Oxaloacetate => Phosphoenolpyruvate. ITP + Oxaloacetate <=> IDP + Phosphoenolpyruvate + CO2 (R00726, EC 4.1.1.32). Catalysed by phosphoenolpyruvate carboxykinase (GTP): Mcup_0741.

## Compounds on the reference map, across all species
Pyruvate; Acetyl-CoA; 2-Oxoglutarate; Oxaloacetate; Succinate; Thiamin diphosphate; Phosphoenolpyruvate; Succinyl-CoA; Fumarate; (S)-Malate; Citrate; Isocitrate; cis-Aconitate; 2-(alpha-Hydroxyethyl)thiamine diphosphate; Oxalosuccinate; 3-Carboxy-1-hydroxypropyl-ThPP; Enzyme N6-(lipoyl)lysine; Enzyme N6-(dihydrolipoyl)lysine; [Dihydrolipoyllysine-residue succinyltransferase] S-succinyldihydrolipoyllysine; [Dihydrolipoyllysine-residue acetyltransferase] S-acetyldihydrolipoyllysine

Name of this pathway: Citrate cycle (TCA cycle) - Metallosphaera cuprina
KEGG pathway mcn00020
Class: Metabolism > Carbohydrate metabolism

The citrate cycle (TCA cycle, Krebs cycle) is an important aerobic pathway for the final steps of the oxidation of carbohydrates and fatty acids. The cycle starts with acetyl-CoA, the activated form of acetate, derived from glycolysis and pyruvate oxidation for carbohydrates and from beta oxidation of fatty acids. The two-carbon acetyl group in acetyl-CoA is transferred to the four-carbon compound of oxaloacetate to form the six-carbon compound of citrate. In a series of reactions two carbons in citrate are oxidized to CO2 and the reaction pathway supplies NADH for use in the oxidative phosphorylation and other metabolic processes. The pathway also supplies important precursor metabolites including 2-oxoglutarate. At the end of the cycle the remaining four-carbon part is transformed back to oxaloacetate. According to the genome sequence data, many organisms seem to lack genes for the full cycle, but contain genes for specific segments.

## Modules complete in this genome
- Citrate cycle, first carbon oxidation, oxaloacetate => 2-oxoglutarate (M00010)
- Citrate cycle, second carbon oxidation, 2-oxoglutarate => oxaloacetate (M00011)
- Gluconeogenesis, oxaloacetate => fructose-6P (M00003)
- Citrate cycle (TCA cycle, Krebs cycle) (M00009)
- Pyruvate oxidation, pyruvate => acetyl-CoA (M00307)
- Methylcitrate cycle (M00982)

## Related pathways
- Glycolysis / Gluconeogenesis; Fatty acid biosynthesis; Fatty acid degradation; Oxidative phosphorylation; Arginine biosynthesis; Alanine, aspartate and glutamate metabolism; Valine, leucine and isoleucine degradation; Tyrosine metabolism; Glyoxylate and dicarboxylate metabolism
